(R)-pantothenate biosynthesis in Cryptococcus wingfieldii CBS 7118

Class: Cofactor biosynthesis. Proteins placed by automatic annotation (unreviewed entries).

Sub-pathway: (R)-pantoate from 3-methyl-2-oxobutanoate
Step 1 of 2: 3-methyl-2-oxobutanoate hydroxymethyltransferase (EC 2.1.2.11). Genes: L198_07580 (A0A1E3IBG5)
  (6R)-5,10-methylene-5,6,7,8-tetrahydrofolate + 3-methyl-2-oxobutanoate + H2O = 2-dehydropantoate + (6S)-5,6,7,8-tetrahydrofolate [RHEA:11824]

Sub-pathway: (R)-pantothenate from (R)-pantoate and beta-alanine
Step 1 of 1: pantoate--beta-alanine ligase (AMP-forming) (EC 6.3.2.1). Genes: L198_04162 (A0A1E3J6G5)
  (R)-pantoate + beta-alanine + ATP = (R)-pantothenate + AMP + diphosphate + H(+) [RHEA:10912]
